# beta-Alanine metabolism - Bacillus zhangzhouensis
KEGG pathway bzh00410
Organism: Bacillus zhangzhouensis (Prokaryotes > Bacteria > Bacilli > Bacillus)
The steps and any description are KEGG's general ones. This genome's genes are matched to them by orthology.
Only part of this genome's gene assignments is listed here.
Class: Metabolism > Metabolism of other amino acids

Reactions:
* 3-Oxopropanoate => Acetyl-CoA. 3-Oxopropanoate + CoA + NAD+ <=> Acetyl-CoA + CO2 + NADH + H+ (R00705, EC 1.2.1.18, 1.2.1.27). Catalysed by malonate-semialdehyde dehydrogenase (acetylating) / methylmalonate-semialdehyde dehydrogenase: NF868_07950.
* 3-Oxopropanoate => Acetyl-CoA. 3-Oxopropanoate + CoA + NADP+ <=> Acetyl-CoA + CO2 + NADPH + H+ (R00706, EC 1.2.1.18). Catalysed by malonate-semialdehyde dehydrogenase (acetylating) / methylmalonate-semialdehyde dehydrogenase: NF868_07950.
* beta-Alanine <=> 3-Oxopropanoate. beta-Alanine + 2-Oxoglutarate <=> 3-Oxopropanoate + L-Glutamate (R00908, EC 2.6.1.19). Catalysed by 4-aminobutyrate aminotransferase / (S)-3-amino-2-methylpropionate transaminase / 5-aminovalerate transaminase: gabT (NF868_01900).
* beta-Alanine => Pantothenate. ATP + (R)-Pantoate + beta-Alanine <=> AMP + Diphosphate + Pantothenate (R02473, EC 6.3.2.1). Catalysed by pantoate--beta-alanine ligase: panC (NF868_08905).
* L-Aspartate => beta-Alanine. L-Aspartate <=> beta-Alanine + CO2 (R00489, EC 4.1.1.11). Catalysed by aspartate 1-decarboxylase: panD (NF868_08900).
* 3-Aminopropanal => beta-Alanine. 3-Aminopropanal + NAD+ + H2O <=> beta-Alanine + NADH + H+ (R00904, EC 1.2.1.3). Catalysed by aldehyde dehydrogenase (NAD+): NF868_08340, NF868_15910.
* 4-Aminobutyraldehyde => 4-Aminobutanoate. 4-Aminobutyraldehyde + NAD+ + H2O <=> 4-Aminobutanoate + NADH + H+ (R02549, EC 1.2.1.3). Catalysed by aldehyde dehydrogenase (NAD+): NF868_08340, NF868_15910.
